MapMan bin: Cellular respiration > oxidative phosphorylation > NADH dehydrogenase complex > non-core modules > component P2
Species: Eragrostis curvula
Database: MapMan bin assignment (PLAZA 5.0)
Identifier: 2.4.1.4.9
Parent bin: Cellular respiration > oxidative phosphorylation > NADH dehydrogenase complex > non-core modules

Genes assigned to this bin (2):
- EJB05_44105
- EJB05_44146
